Cholesterol metabolism in Collinsella aerofaciens ERR2230147
Subsystem of AGORA2 Collinsella aerofaciens ERR2230147, a genome-scale metabolic model of Collinsella aerofaciens ERR2230147, version 2.01. It holds 3 reactions and 1 gene.

1. Dimethylallyltranstransferase (DMATT), EC 2.5.1.1
   Dimethylallyl diphosphate + Isopentenyl diphosphate -> Geranyl diphosphate + Diphosphate  (cytosol)
   Rhea 22411; KEGG R01658; MetaNetX MNXR97512

2. Geranyltranstransferase (GRTT), EC 2.5.1.10
   Geranyl diphosphate + Isopentenyl diphosphate -> Farnesyl diphosphate + Diphosphate  (cytosol)
   Rhea 19364; KEGG R02003; MetaNetX MNXR99634

3. Farnesyltranstransferase (Trans, Trans, Cis-Geranylgeranyl Diphosphate-Generating) (FT), EC 2.5.1.-
   Farnesyl diphosphate + Isopentenyl diphosphate -> Diphosphate + trans,trans,cis-Geranylgeranyl diphosphate  (cytosol)
   Genes: ERR2230147.contigs.RAST.CDS.1728
   MetaNetX MNXR99666